# RNA processing > organelle machinery > pre-mRNA splicing > mitochondrial RNA splicing > splicing factor (MID1)

Organism: Coffea canephora
Source: MapMan bin assignment (PLAZA 5.0)

Genes assigned to this bin (1):
- Cc05_g07980

Identifier: 16.11.4.2.4
Parent bin: RNA processing > organelle machinery > pre-mRNA splicing > mitochondrial RNA splicing
